A KEGG organism pathway
Organism: Bactrocera dorsalis (oriental fruit fly) (Eukaryotes > Animals > Insects > Diptera)
Genes are placed on KEGG's reference pathway by orthology. The organism may not use every step.

[Reactions]
- Imidazole-4-acetaldehyde => Imidazole-4-acetate. Imidazole-4-acetaldehyde + NAD+ + H2O <=> Imidazole-4-acetate + NADH + H+ (R04065, EC 1.2.1.3). Catalysed by aldehyde dehydrogenase (NAD+): 105224514, Aldh (105228363); aldehyde dehydrogenase family 7 member A1: Aldh7A1 (105232622).
- Carnosine => L-Histidine. Carnosine + H2O <=> beta-Alanine + L-Histidine (R01166, EC 3.4.13.18). Catalysed by cytosolic nonspecific dipeptidase: Cndp2 (105225790).
- L-Histidine => Histamine. L-Histidine <=> Histamine + CO2 (R01167, EC 4.1.1.22). Catalysed by histidine decarboxylase: Hdc (105229708).
- N-Methylhistamine => Methylimidazole acetaldehyde. N-Methylhistamine + H2O + Oxygen <=> Methylimidazole acetaldehyde + Ammonia + Hydrogen peroxide (R04674, EC 1.4.3.4). Catalysed by monoamine oxidase: shps (125779983).
- Methylimidazole acetaldehyde => Methylimidazoleacetic acid. Methylimidazole acetaldehyde + NAD+ + H2O <=> Methylimidazoleacetic acid + NADH + H+ (R04996, EC 1.2.1.5). Catalysed by aldehyde dehydrogenase (NAD(P)+): Aldh-III (105228960).
- Carnosine => beta-Alanyl-N(pi)-methyl-L-histidine. S-Adenosyl-L-methionine + Carnosine <=> S-Adenosyl-L-homocysteine + beta-Alanyl-N(pi)-methyl-L-histidine (R02144, EC 2.1.1.22). Catalysed by carnosine N-methyltransferase: 105232128.

Name of this pathway: Histidine metabolism - Bactrocera dorsalis (oriental fruit fly)
KEGG pathway bdr00340
Class: Metabolism > Amino acid metabolism
